Organism: Aquamicrobium defluvii. Proteins placed by automatic annotation (unreviewed entries).

Sub-pathway: alpha-ribazole from 5,6-dimethylbenzimidazole
Step 1 of 2: nicotinate-nucleotide--dimethylbenzimidazole phosphoribosyltransferase (EC 2.4.2.21). Genes: DES43_13415 (A0A011U6I9), cobT (DES43_10198, A0A011UUP5)
  5,6-dimethylbenzimidazole + nicotinate beta-D-ribonucleotide = alpha-ribazole 5'-phosphate + nicotinate + H(+) [RHEA:11196]

Pathway: alpha-ribazole biosynthesis (nucleoside biosynthesis) in Aquamicrobium defluvii.
